A KEGG organism pathway
Organism: Glutamicibacter mishrai (Prokaryotes > Bacteria > Actinomycetota > Glutamicibacter)
Derived from the reference map by orthology, which does not show that the pathway is active here.
Only part of this genome's gene assignments is listed here.

[Reactions]
  3,4-Dihydroxybenzoate => 3-Carboxy-cis,cis-muconate. 3,4-Dihydroxybenzoate + Oxygen <=> 3-Carboxy-cis,cis-muconate (R01631, EC 1.13.11.3). Catalysed by protocatechuate 3,4-dioxygenase, alpha subunit: pcaG (NMP99_02230); protocatechuate 3,4-dioxygenase, beta subunit: pcaH (NMP99_02235).

Name of this pathway: Polycyclic aromatic hydrocarbon degradation - Glutamicibacter mishrai
KEGG pathway gmi00624
Class: Metabolism > Xenobiotics biodegradation and metabolism
